# Cysteine and methionine metabolism - Halopseudomonas sp. SMJS2
KEGG pathway hasm00270
Organism: Halopseudomonas sp. SMJS2 (Prokaryotes > Bacteria > other Gammaproteobacteria > Halopseudomonas)
Projected from a reference pathway through KEGG orthologs, so not all of it need apply to this organism.
Class: Metabolism > Amino acid metabolism

Cysteine and methionine are sulfur-containing amino acids. Cysteine is synthesized from serine through different pathways in different organism groups. In bacteria and plants, cysteine is converted from serine (via acetylserine) by transfer of hydrogen sulfide. In animals, methionine-derived homocysteine is used as sulfur source and its condensation product with serine (cystathionine) is converted to cysteine. Cysteine is metabolized to pyruvate in multiple routes. Methionine is an essential amino acid, which animals cannot synthesize. In bacteria and plants, methionine is synthesized from aspartate. S-Adenosylmethionine (SAM), synthesized from methionine and ATP, is a methyl group donor in many important transfer reactions including DNA methylation for regulation of gene expression. SAM may also be used to regenerate methionine in the methionine salvage pathway.

## Methionine biosynthesis, aspartate => homoserine => methionine (module M00017, partly present)
Step 1: L-Aspartate => 4-Phospho-L-aspartate. ATP + L-Aspartate <=> ADP + 4-Phospho-L-aspartate (R00480, EC 2.7.2.4). Catalysed by aspartate kinase: QAO71_05575, QAO71_11080.
Step 2: 4-Phospho-L-aspartate => L-Aspartate 4-semialdehyde. L-Aspartate 4-semialdehyde + Orthophosphate + NADP+ <=> 4-Phospho-L-aspartate + NADPH + H+ (R02291, EC 1.2.1.11). Catalysed by aspartate-semialdehyde dehydrogenase: asd (QAO71_09220).
Step 3: L-Aspartate 4-semialdehyde <=> L-Homoserine. L-Homoserine + NAD+ <=> L-Aspartate 4-semialdehyde + NADH + H+ (R01773, EC 1.1.1.3). Catalysed by homoserine dehydrogenase: QAO71_03640. Alternatively: L-Homoserine + NADP+ <=> L-Aspartate 4-semialdehyde + NADPH + H+ (R01775, EC 1.1.1.3). Catalysed by homoserine dehydrogenase: QAO71_03640.
Step 4: L-Homoserine <=> O-Succinyl-L-homoserine. Succinyl-CoA + L-Homoserine <=> CoA + O-Succinyl-L-homoserine (R01777, EC 2.3.1.46). Catalysed by homoserine O-acetyltransferase/O-succinyltransferase: QAO71_00790.
Step 5: O-Succinyl-L-homoserine => L-Cystathionine. Reaction R03260. No gene is listed for this step.
Step 6: From the product of step 3: L-Homoserine => O-Phospho-L-homoserine. Reaction R01771. No gene is listed for this step.
Step 7: O-Phospho-L-homoserine => L-Cystathionine. Reaction R13363. No gene is listed for this step.
Step 8: L-Cystathionine => L-Homocysteine. Reaction R01286. No gene is listed for this step.
Step 9: L-Homocysteine => L-Methionine. 5-Methyltetrahydrofolate + L-Homocysteine <=> Tetrahydrofolate + L-Methionine (R00946, EC 2.1.1.13). Catalysed by 5-methyltetrahydrofolate--homocysteine methyltransferase: metH (QAO71_07460). Alternatively: 5-Methyltetrahydropteroyltri-L-glutamate + L-Homocysteine <=> Tetrahydropteroyltri-L-glutamate + L-Methionine (R04405, EC 2.1.1.14). Catalysed by 5-methyltetrahydropteroyltriglutamate--homocysteine methyltransferase: QAO71_15420.

## Methionine degradation (module M00035, partly present)
Step 1: L-Methionine => S-Adenosyl-L-methionine. Orthophosphate + Diphosphate + S-Adenosyl-L-methionine <=> ATP + L-Methionine + H2O (R00177, EC 2.5.1.6). Catalysed by S-adenosylmethionine synthetase: metK (QAO71_14430).
Step 2: S-Adenosyl-L-methionine => S-Adenosyl-L-homocysteine. S-Adenosyl-L-methionine + DNA cytosine <=> S-Adenosyl-L-homocysteine + 5-Methylcytosine in DNA (R04858, EC 2.1.1.37). Catalysed by DNA (cytosine-5)-methyltransferase 1: QAO71_13440.
Step 3: S-Adenosyl-L-homocysteine => L-Homocysteine. S-Adenosyl-L-homocysteine + H2O <=> Adenosine + L-Homocysteine (R00192, EC 3.13.2.1). Catalysed by adenosylhomocysteinase: ahcY (QAO71_14440).
Step 4: L-Serine + L-Homocysteine => L-Cystathionine. Reaction R01290. No gene is listed for this step.

## Further reactions
- 4-Methylthio-2-oxobutanoic acid => L-Methionine. 4-Methylthio-2-oxobutanoic acid + L-Glutamate <=> L-Methionine + 2-Oxoglutarate (R07396, EC 2.6.1.57). Catalysed by aromatic-amino-acid transaminase: QAO71_07625.
- O-Acetyl-L-serine + Hydrogen sulfide => L-Cysteine. O-Acetyl-L-serine + Hydrogen sulfide <=> L-Cysteine + Acetate (R00897, EC 2.5.1.47). Catalysed by cysteine synthase: cysK (QAO71_09055).
- Methanethiol => L-Methionine. O-Acetyl-L-homoserine + Methanethiol <=> L-Methionine + Acetate (R00651, EC 2.5.1.49). Catalysed by O-acetylhomoserine (thiol)-lyase: QAO71_14750.
- L-Homoserine => O-Acetyl-L-homoserine. Acetyl-CoA + L-Homoserine <=> CoA + O-Acetyl-L-homoserine (R01776, EC 2.3.1.31). Catalysed by homoserine O-acetyltransferase/O-succinyltransferase: QAO71_00790.
- O-Acetyl-L-homoserine => L-Homocysteine. O-Acetyl-L-homoserine + Hydrogen sulfide <=> L-Homocysteine + Acetate (R01287, EC 2.5.1.49). Catalysed by O-acetylhomoserine (thiol)-lyase: QAO71_14750.
- O-Acetyl-L-homoserine => L-Homocysteine. O-Acetyl-L-homoserine + Thiosulfate + Thioredoxin + H+ <=> L-Homocysteine + Sulfite + Thioredoxin disulfide + Acetate (R02026). Catalysed by O-acetylhomoserine (thiol)-lyase: QAO71_14750.
- 2-Oxobutanoate <=> (S)-2-Aminobutanoate. (S)-2-Aminobutanoate + 2-Oxoglutarate <=> 2-Oxobutanoate + L-Glutamate (R10991, EC 2.6.1.42). Catalysed by branched-chain amino acid aminotransferase: QAO71_04650.
- gamma-L-Glutamyl-L-2-aminobutyrate => Ophthalmate. ATP + gamma-L-Glutamyl-L-2-aminobutyrate + Glycine <=> ADP + Orthophosphate + Ophthalmate (R10994, EC 6.3.2.3). Catalysed by glutathione synthase: gshB (QAO71_00850).
- O-Succinyl-L-homoserine => L-Homocysteine. O-Succinyl-L-homoserine + Hydrogen sulfide <=> L-Homocysteine + Succinate (R01288, EC 2.5.1.-). Catalysed by O-succinylhomoserine sulfhydrylase: QAO71_09160.
- O-Phospho-L-serine <=> 3-Phosphonooxypyruvate. O-Phospho-L-serine + 2-Oxoglutarate <=> 3-Phosphonooxypyruvate + L-Glutamate (R04173, EC 2.6.1.52). Catalysed by phosphoserine aminotransferase: serC (QAO71_10180).
- 3-Phosphonooxypyruvate <=> 3-Phospho-D-glycerate. 3-Phospho-D-glycerate + NAD+ <=> 3-Phosphonooxypyruvate + NADH + H+ (R01513, EC 1.1.1.95). Catalysed by D-3-phosphoglycerate dehydrogenase / 2-oxoglutarate reductase: serA (QAO71_14195).
- O-Phospho-L-serine => L-Cysteine. O-Phospho-L-serine + Hydrogen sulfide <=> L-Cysteine + Orthophosphate (R07274, EC 2.5.1.47). Catalysed by cysteine synthase: cysK.
- O-Acetyl-L-serine => S-Sulfo-L-cysteine. O-Acetyl-L-serine + Thiosulfate <=> S-Sulfo-L-cysteine + Acetate (R03132, EC 2.5.1.144). Catalysed by S-sulfo-L-cysteine synthase (O-acetyl-L-serine-dependent): cysM (QAO71_03840).
